Pathway: Pyrimidine metabolism - Geobacillus sp. Y412MC52
KEGG pathway gya00240
Organism: Geobacillus sp. Y412MC52 (Prokaryotes > Bacteria > Bacilli > Geobacillus)
Genes are placed on KEGG's reference pathway by orthology. The organism may not use every step.
Class: Metabolism > Nucleotide metabolism

[Pyrimidine degradation, uracil => beta-alanine, thymine => 3-aminoisobutanoate (module M00046, complete in this genome)]
(1) Uracil <=> 5,6-Dihydrouracil. 5,6-Dihydrouracil + NAD+ <=> Uracil + NADH + H+ (R00977, EC 1.3.1.1). Catalysed by dihydropyrimidine dehydrogenase (NAD+) subunit PreT: GYMC52_1340; dihydropyrimidine dehydrogenase (NAD+) subunit PreA: GYMC52_1341.
(2) 5,6-Dihydrouracil <=> 3-Ureidopropionate. 5,6-Dihydrouracil + H2O <=> 3-Ureidopropionate (R02269, EC 3.5.2.2). Catalysed by dihydropyrimidinase: GYMC52_1342.
(3) 3-Ureidopropionate => beta-Alanine. 3-Ureidopropionate + H2O <=> beta-Alanine + CO2 + Ammonia (R00905, EC 3.5.1.6). Catalysed by beta-ureidopropionase: GYMC52_1339; beta-ureidopropionase / N-carbamoyl-L-amino-acid hydrolase: GYMC52_3372.
(4) New starting compound: Thymine <=> (R)-5,6-Dihydrothymine. (R)-5,6-Dihydrothymine + NAD+ <=> Thymine + NADH + H+ (R11026, EC 1.3.1.1). Catalysed by dihydropyrimidine dehydrogenase (NAD+) subunit PreT: GYMC52_1340; dihydropyrimidine dehydrogenase (NAD+) subunit PreA: GYMC52_1341.
(5) (R)-5,6-Dihydrothymine <=> (R)-3-Ureidoisobutyrate. (R)-5,6-Dihydrothymine + H2O <=> (R)-3-Ureidoisobutyrate (R03055, EC 3.5.2.2). Catalysed by dihydropyrimidinase: GYMC52_1342.
(6) (R)-3-Ureidoisobutyrate => (R)-3-Amino-2-methylpropanoate. (R)-3-Ureidoisobutyrate + H2O <=> (R)-3-Amino-2-methylpropanoate + CO2 + Ammonia (R04666, EC 3.5.1.6). Catalysed by beta-ureidopropionase: GYMC52_1339; beta-ureidopropionase / N-carbamoyl-L-amino-acid hydrolase: GYMC52_3372.

[Pyrimidine ribonucleotide biosynthesis, UMP => UDP/UTP,CDP/CTP (module M00052, complete in this genome)]
(1) UMP <=> UDP. ATP + UMP <=> ADP + UDP (R00158, EC 2.7.4.22). Catalysed by uridylate kinase: GYMC52_1158.
(2) UDP <=> UTP. ATP + UDP <=> ADP + UTP (R00156, EC 2.7.4.6). Catalysed by nucleoside-diphosphate kinase: GYMC52_2191.
(3) UTP => CTP. ATP + UTP + Ammonia <=> ADP + Orthophosphate + CTP (R00571, EC 6.3.4.2). Catalysed by CTP synthase: GYMC52_3478. Alternatively: ATP + UTP + L-Glutamine + H2O <=> ADP + Orthophosphate + CTP + L-Glutamate (R00573, EC 6.3.4.2). Catalysed by CTP synthase: GYMC52_3478.
(4) CTP <=> CDP. ATP + CDP <=> ADP + CTP (R00570, EC 2.7.4.6). Catalysed by nucleoside-diphosphate kinase: GYMC52_2191.

[Deoxyribonucleotide biosynthesis, ADP/GDP/CDP/UDP => dATP/dGTP/dCTP/dUTP (module M00053, complete in this genome)]
(1) ADP => dADP. dADP + Thioredoxin disulfide + H2O <=> Thioredoxin + ADP (R02017, EC 1.17.4.1). Catalysed by ribonucleoside-diphosphate reductase alpha chain: GYMC52_0826, GYMC52_2444; ribonucleoside-diphosphate reductase beta chain: GYMC52_0827, GYMC52_2807.
(2) dADP => dATP. ATP + dADP <=> ADP + dATP (R01137, EC 2.7.4.6). Catalysed by nucleoside-diphosphate kinase: GYMC52_2191.
(3) New starting compound: GDP => dGDP. dGDP + Thioredoxin disulfide + H2O <=> GDP + Thioredoxin (R02019, EC 1.17.4.1). Catalysed by ribonucleoside-diphosphate reductase alpha chain: GYMC52_0826, GYMC52_2444; ribonucleoside-diphosphate reductase beta chain: GYMC52_0827, GYMC52_2807.
(4) dGDP => dGTP. ATP + dGDP <=> ADP + dGTP (R01857, EC 2.7.4.6). Catalysed by nucleoside-diphosphate kinase: GYMC52_2191.
(5) New starting compound: CDP => dCDP. dCDP + Thioredoxin disulfide + H2O <=> Thioredoxin + CDP (R02024, EC 1.17.4.1). Catalysed by ribonucleoside-diphosphate reductase alpha chain: GYMC52_0826, GYMC52_2444; ribonucleoside-diphosphate reductase beta chain: GYMC52_0827, GYMC52_2807.
(6) dCDP <=> dCTP. ATP + dCDP <=> ADP + dCTP (R02326, EC 2.7.4.6). Catalysed by nucleoside-diphosphate kinase: GYMC52_2191.
(7) New starting compound: UDP => dUDP. dUDP + Thioredoxin disulfide + H2O <=> Thioredoxin + UDP (R02018, EC 1.17.4.1). Catalysed by ribonucleoside-diphosphate reductase alpha chain: GYMC52_0826, GYMC52_2444; ribonucleoside-diphosphate reductase beta chain: GYMC52_0827, GYMC52_2807.
(8) dUDP <=> dUTP. ATP + dUDP <=> ADP + dUTP (R02331, EC 2.7.4.6). Catalysed by nucleoside-diphosphate kinase: GYMC52_2191.

[De novo pyrimidine biosynthesis, glutamine (+ PRPP) => UMP (module M00051, partly present)]
(1) L-Glutamine => Carbamoyl phosphate. 2 ATP + L-Glutamine + HCO3- + H2O <=> 2 ADP + Orthophosphate + L-Glutamate + Carbamoyl phosphate (R00575, EC 6.3.5.5). Catalysed by carbamoyl-phosphate synthase large subunit: GYMC52_0722, GYMC52_1044, GYMC52_3241; carbamoyl-phosphate synthase small subunit: GYMC52_0721, GYMC52_1043.
(2) Carbamoyl phosphate => N-Carbamoyl-L-aspartate. Carbamoyl phosphate + L-Aspartate <=> Orthophosphate + N-Carbamoyl-L-aspartate (R01397, EC 2.1.3.2). Catalysed by aspartate carbamoyltransferase catalytic subunit: GYMC52_1041.
(3) N-Carbamoyl-L-aspartate <=> (S)-Dihydroorotate. (S)-Dihydroorotate + H2O <=> N-Carbamoyl-L-aspartate (R01993, EC 3.5.2.3). Catalysed by dihydroorotase: GYMC52_1042.
(4) (S)-Dihydroorotate <=> Orotate. (S)-Dihydroorotate + NAD+ <=> Orotate + H+ + NADH (R01869, EC 1.3.1.14). Catalysed by dihydroorotate dehydrogenase electron transfer subunit: GYMC52_1045; dihydroorotate dehydrogenase (NAD+) catalytic subunit: GYMC52_1046.
(5) Orotate + 5-Phospho-alpha-D-ribose 1-diphosphate <=> Orotidine 5'-phosphate. Orotidine 5'-phosphate + Diphosphate <=> Orotate + 5-Phospho-alpha-D-ribose 1-diphosphate (R01870, EC 2.4.2.10). Catalysed by orotate phosphoribosyltransferase: GYMC52_1048.
(6) Orotidine 5'-phosphate => UMP. Orotidine 5'-phosphate <=> UMP + CO2 (R00965, EC 4.1.1.23). Catalysed by orotidine-5'-phosphate decarboxylase: GYMC52_1047.

[Pyrimidine deoxyribonucleotide biosynthesis, UDP => dTTP (module M00938, partly present)]
(1) UDP => dUDP. Reaction R02018 (GYMC52_0826, GYMC52_2444, GYMC52_0827, GYMC52_2807), as in step 7 of module M00053.
(2) dUDP <=> dUTP. Reaction R02331 (GYMC52_2191), as in step 8 of module M00053.
(3) dUTP => dUMP. Reaction R02100. No gene is listed for this step.
(4) dUMP => dTMP. dUMP + 5,10-Methylenetetrahydrofolate <=> Dihydrofolate + dTMP (R02101, EC 2.1.1.45). Catalysed by thymidylate synthase: GYMC52_1720.
(5) dTMP => dTDP. ATP + dTMP <=> ADP + dTDP (R02094, EC 2.7.4.9). Catalysed by dTMP kinase: GYMC52_0024.
(6) dTDP <=> dTTP. ATP + dTDP <=> ADP + dTTP (R02093, EC 2.7.4.6). Catalysed by nucleoside-diphosphate kinase: GYMC52_2191.

[Further reactions]
  Uracil => UMP. UMP + Diphosphate <=> Uracil + 5-Phospho-alpha-D-ribose 1-diphosphate (R00966, EC 2.4.2.9). Catalysed by uracil phosphoribosyltransferase: GYMC52_3455; pyrimidine operon attenuation protein / uracil phosphoribosyltransferase: GYMC52_1039.
  Uridine => UMP. ATP + Uridine <=> ADP + UMP (R00964, EC 2.7.1.48). Catalysed by uridine kinase: GYMC52_2582.
  Uracil <=> Pseudouridine 5'-phosphate. Uracil + D-Ribose 5-phosphate <=> Pseudouridine 5'-phosphate + H2O (R01055, EC 4.2.1.70). Catalysed by pseudouridylate synthase: GYMC52_1291.
  Uridine => UMP. UTP + Uridine <=> UDP + UMP (R00967). Catalysed by uridine kinase: GYMC52_2582.
  Uridine => UMP. GTP + Uridine <=> GDP + UMP (R00968, EC 2.7.1.48). Catalysed by uridine kinase: GYMC52_2582.
  Uridine => UMP. ITP + Uridine <=> IDP + UMP (R00970). Catalysed by uridine kinase: GYMC52_2582.
  Uridine <=> Uracil. Uridine + Orthophosphate <=> Uracil + alpha-D-Ribose 1-phosphate (R01876, EC 2.4.2.2). Catalysed by pyrimidine-nucleoside phosphorylase: GYMC52_2292.
  Uridine => UMP. dGTP + Uridine <=> dGDP + UMP (R01880). Catalysed by uridine kinase: GYMC52_2582.
  Uridine => UMP. dTTP + Uridine <=> dTDP + UMP (R02097). Catalysed by uridine kinase: GYMC52_2582.
  Uridine => UMP. dCTP + Uridine <=> dCDP + UMP (R02327). Catalysed by uridine kinase: GYMC52_2582.
  Uridine => UMP. dUTP + Uridine <=> dUDP + UMP (R02332). Catalysed by uridine kinase: GYMC52_2582.
  dUMP => dUDP. ATP + dUMP <=> ADP + dUDP (R02098, EC 2.7.4.9). Catalysed by dTMP kinase: GYMC52_0024.
  Deoxyuridine => dUMP. ATP + Deoxyuridine <=> ADP + dUMP (R02099, EC 2.7.1.21). Catalysed by thymidine kinase: GYMC52_3469.
  Deoxyuridine <=> Uracil. Deoxyuridine + Orthophosphate <=> Uracil + 2-Deoxy-D-ribose 1-phosphate (R02484, EC 2.4.2.2). Catalysed by pyrimidine-nucleoside phosphorylase: GYMC52_2292.
  Thymidine => dTMP. ATP + Thymidine <=> ADP + dTMP (R01567, EC 2.7.1.21). Catalysed by thymidine kinase: GYMC52_3469.
  Thymidine <=> Thymine + 2-Deoxy-D-ribose 1-phosphate. Thymidine + Orthophosphate <=> Thymine + 2-Deoxy-D-ribose 1-phosphate (R01570, EC 2.4.2.2). Catalysed by pyrimidine-nucleoside phosphorylase: GYMC52_2292.
  dTTP => dTMP. dTTP + H2O <=> dTMP + Diphosphate (R11323, EC 3.6.1.-). Catalysed by nucleoside triphosphate pyrophosphatase: GYMC52_2655.
  UTP => UMP. UTP + H2O <=> UMP + Diphosphate (R00662, EC 3.6.1.-). Catalysed by nucleoside triphosphate pyrophosphatase: GYMC52_2655.
  CTP => CMP. CTP + H2O <=> CMP + Diphosphate (R00515, EC 3.6.1.-). Catalysed by nucleoside triphosphate pyrophosphatase: GYMC52_2655.
  Cytosine <=> Cytidine. Cytidine + Orthophosphate <=> Cytosine + alpha-D-Ribose 1-phosphate (R02296, EC 2.4.2.2). Catalysed by pyrimidine-nucleoside phosphorylase: GYMC52_2292.
  Cytidine => CMP. ATP + Cytidine <=> ADP + CMP (R00513, EC 2.7.1.48). Catalysed by uridine kinase: GYMC52_2582.
  Cytidine => CMP. UTP + Cytidine <=> UDP + CMP (R00516). Catalysed by uridine kinase: GYMC52_2582.
  CMP <=> CDP. ATP + CMP <=> ADP + CDP (R00512, EC 2.7.4.25). Catalysed by CMP/dCMP kinase: GYMC52_2209.
  dCMP => dUMP. dCMP + H2O <=> dUMP + Ammonia (R01663, EC 3.5.4.12). Catalysed by dCMP deaminase: GYMC52_2550.
  dCMP <=> dCDP. ATP + dCMP <=> ADP + dCDP (R01665, EC 2.7.4.25). Catalysed by CMP/dCMP kinase: GYMC52_2209.
  2'-Deoxy-5-hydroxymethylcytidine-5'-diphosphate => 2'-Deoxy-5-hydroxymethylcytidine-5'-triphosphate. 2'-Deoxy-5-hydroxymethylcytidine-5'-diphosphate + ATP <=> 2'-Deoxy-5-hydroxymethylcytidine-5'-triphosphate + ADP (R00139, EC 2.7.4.6). Catalysed by nucleoside-diphosphate kinase: GYMC52_2191.
  Deoxycytidine => Deoxyuridine. Deoxycytidine + H2O <=> Deoxyuridine + Ammonia (R02485, EC 3.5.4.5). Catalysed by cytidine deaminase: GYMC52_2523.
  Cytidine => CMP. GTP + Cytidine <=> GDP + CMP (R00517, EC 2.7.1.48). Catalysed by uridine kinase: GYMC52_2582.
  Cytidine => CMP. dATP + Cytidine <=> dADP + CMP (R01548). Catalysed by uridine kinase: GYMC52_2582.
  Cytidine => Uridine. Cytidine + H2O <=> Uridine + Ammonia (R01878, EC 3.5.4.5). Catalysed by cytidine deaminase: GYMC52_2523.
  Cytidine => CMP. dGTP + Cytidine <=> dGDP + CMP (R02091). Catalysed by uridine kinase: GYMC52_2582.
  Cytidine => CMP. dCTP + Cytidine <=> dCDP + CMP (R02371). Catalysed by uridine kinase: GYMC52_2582.
  Cytidine => CMP. dUTP + Cytidine <=> dUDP + CMP (R02372). Catalysed by uridine kinase: GYMC52_2582.
  2',3'-Cyclic UMP => 3'-UMP. 2',3'-Cyclic UMP + H2O <=> 3'-UMP (R03538, EC 3.1.4.16). Catalysed by 2',3'-cyclic-nucleotide 2'-phosphodiesterase / 3'-nucleotidase: GYMC52_3304; 2',3'-cyclic-nucleotide 2'-phosphodiesterase: GYMC52_1211.
  3'-UMP => Uridine. 3'-UMP + H2O <=> Uridine + Orthophosphate (R01877, EC 3.1.3.6). Catalysed by 2',3'-cyclic-nucleotide 2'-phosphodiesterase / 3'-nucleotidase: GYMC52_3304.
  2',3'-Cyclic CMP => 3'-CMP. 2',3'-Cyclic CMP + H2O <=> 3'-CMP (R03929, EC 3.1.4.16). Catalysed by 2',3'-cyclic-nucleotide 2'-phosphodiesterase / 3'-nucleotidase: GYMC52_3304; 2',3'-cyclic-nucleotide 2'-phosphodiesterase: GYMC52_1211.
  3'-CMP => Cytidine. 3'-CMP + H2O <=> Cytidine + Orthophosphate (R02370, EC 3.1.3.6). Catalysed by 2',3'-cyclic-nucleotide 2'-phosphodiesterase / 3'-nucleotidase: GYMC52_3304.

[Compounds on the reference map, across all species]
UDP; DNA; RNA; CMP; CTP; L-Glutamine; UTP; Urea; beta-Alanine; UMP; Uracil; CDP; 5-Phospho-alpha-D-ribose 1-diphosphate; Carbamoyl phosphate; Thymine; Thymidine; 3-Oxopropanoate; dCMP; Orotate; Uridine; (S)-Dihydroorotate; dTDP; dTMP; dUMP; Cytosine; Malonate; 5,6-Dihydrouracil; N-Carbamoyl-L-aspartate; dCTP; dTTP; dUTP; Cytidine; Deoxyuridine; 2-Deoxy-D-ribose 1-phosphate; dCDP; Barbiturate; Deoxycytidine; 3-Hydroxypropanoate; Orotidine 5'-phosphate; Pseudouridine 5'-phosphate; (R)-3-Amino-2-methylpropanoate; dUDP; 3'-UMP; Carbamate; Pseudouridine; Methylmalonate; 2',3'-Cyclic CMP; 2',3'-Cyclic UMP; 5-Methylcytosine; 3-Ureidopropionate; 5-Hydroxymethyldeoxycytidylate; 5-Methylbarbiturate; 3'-CMP; P1,P4-Bis(5'-uridyl) tetraphosphate; 2'-Deoxy-5-hydroxymethylcytidine-5'-diphosphate; 2'-Deoxy-5-hydroxymethylcytidine-5'-triphosphate; 3-Oxo-3-ureidopropanoate; (Z)-3-Ureidoacrylate peracid; (Z)-3-Peroxyaminoacrylate; Aminoacrylate; Ureidoacrylate; 3-Oxo-3-ureidoisobutyrate; (R)-5,6-Dihydrothymine; (R)-3-Ureidoisobutyrate

[Modules complete in this genome]
  Pyrimidine degradation, uracil => beta-alanine, thymine => 3-aminoisobutanoate (M00046)
  Pyrimidine ribonucleotide biosynthesis, UMP => UDP/UTP,CDP/CTP (M00052)
  Deoxyribonucleotide biosynthesis, ADP/GDP/CDP/UDP => dATP/dGTP/dCTP/dUTP (M00053)

[Related pathways]
  Pentose phosphate pathway; Arginine biosynthesis; Alanine, aspartate and glutamate metabolism; Valine, leucine and isoleucine degradation; beta-Alanine metabolism
